Organism: Triticum dicoccoides
Source: MapMan bin assignment (PLAZA 5.0)

O-acetyltransferase (2):
- LOC119274270 (uncharacterized LOC119274270)
- LOC119338113 (uncharacterized LOC119338113)

O-acetyltransferase (7):
- TRIDC4BG032090
- TRIDC7BG014510
- TRIDC5AG031950
- TRIDC5BG033600
- TRIDC5BG033580
- TRIDC7AG023990
- TRIDC5AG031970

1,2-alpha-fucosidase (6):
TRIDC5AG073980 TRIDC4BG058900 TRIDC7BG047140 LOC119284867 LOC119291272 LOC119331965

1,2-beta-galactosidase (2):
- LOC119277780 (beta-galactosidase 3-like)
- LOC119269777 (beta-galactosidase 3-like)

1,6-alpha-xylosidase (2):
- TRIDC3AG004710
- TRIDC3BG005720

Endotransglucosylase/hydrolase (2):
- TRIDC7BG043150
- LOC119331719 (probable xyloglucan endotransglucosylase/hydrolase protein 32)

Alpha-L-fucosidase (2):
TRIDC2BG028400, TRIDC2AG024600

MapMan bin: Cell wall organisation > hemicellulose > xyloglucan > modification and degradation
Identifier: 21.2.1.2
Parent bin: Cell wall organisation > hemicellulose > xyloglucan
Child terms with annotated genes: Cell wall organisation > hemicellulose > xyloglucan > modification and degradation > xyloglucan O-acetyltransferase (AXY9) (2); Cell wall organisation > hemicellulose > xyloglucan > modification and degradation > xyloglucan O-acetyltransferase (AXY4) (7); Cell wall organisation > hemicellulose > xyloglucan > modification and degradation > 1,2-alpha-fucosidase (6); Cell wall organisation > hemicellulose > xyloglucan > modification and degradation > 1,2-beta-galactosidase (2); Cell wall organisation > hemicellulose > xyloglucan > modification and degradation > 1,6-alpha-xylosidase (2); Cell wall organisation > hemicellulose > xyloglucan > modification and degradation > xyloglucan endotransglucosylase/hydrolase (2); Cell wall organisation > hemicellulose > xyloglucan > modification and degradation > alpha-L-fucosidase (FXG) (2)
